MapMan bin: Phytohormone action > signalling peptides > NCRP (non-cysteine-rich-peptide) category > PNP-peptide activity > PNP peptide receptor (PNP-R)
Species: Punica granatum
Database: MapMan bin assignment (PLAZA 5.0)
Identifier: 11.10.1.12.2
Parent bin: Phytohormone action > signalling peptides > NCRP (non-cysteine-rich-peptide) category > PNP-peptide activity

Genes assigned to this bin (2):
- PGR044G0096
- PGR083G1536
